EMBL GEMs Pontibacter ummariensis NKM1: Oxidative Phosphorylation
Organism: Pontibacter ummariensis NKM1
15 reactions and 34 genes.
The model file names no subsystems; reactions are grouped by the subsystem or pathway that their identifiers have in BiGG, VMH, KEGG or MetaCyc, so a group may be only a fragment of its pathway.

1. Glucose dehydrogenase (ubiquinone-8 as acceptor)
   Ubiquinone-8 [cytosol] + D-Glucose [extracellular space] + H2O [extracellular space] -> Ubiquinol-8 [cytosol] + D-Gluconate [extracellular space] + H+ [extracellular space]
   Genes: WP_089317768.1

2. Glucose dehydrogenase (ubiquinone-8 as acceptor) (periplasm)
   Ubiquinone-8 [cytosol] + D-Glucose [periplasm] + H2O [periplasm] -> Ubiquinol-8 [cytosol] + D-Gluconate [periplasm] + H+ [periplasm]
   Genes: WP_089317311.1 or WP_089317768.1 or WP_089321063.1 or WP_089321186.1

3. L-Lactate dehydrogenase (ubiquinone), EC 1.1.2.3
   L-Lactate + Ubiquinone-8 -> Pyruvate + Ubiquinol-8  (cytosol)
   Genes: WP_089317266.1 and WP_089318161.1 and WP_089320551.1

4. L-Lactate dehydrogenase (menaquinone), EC 1.1.2.3
   L-Lactate + Menaquinone 8 -> Menaquinol 8 + Pyruvate  (cytosol)
   Genes: WP_089317266.1 and WP_089318161.1 and WP_089320551.1

5. NADH dehydrogenase (menaquinone-8 & 0 protons)
   H+ + Menaquinone 8 + NADH -> Menaquinol 8 + NAD+  (cytosol)
   Genes: WP_089320126.1 or WP_089320419.1

6. NADH dehydrogenase (ubiquinone-8 & 3 protons) (periplasm), EC 1.6.5.3
   4 H+ [cytosol] + NADH [cytosol] + Ubiquinone-8 [cytosol] -> NAD+ [cytosol] + Ubiquinol-8 [cytosol] + 3 H+ [periplasm]
   Genes: WP_089319672.1 and WP_089319673.1 and WP_089319674.1 and WP_089319675.1 and WP_089319676.1 and WP_089319677.1 and WP_089319678.1 and WP_089319679.1 and WP_089319680.1 and WP_089319681.1 and WP_089319682.1 and WP_089319683.1 and WP_089319731.1

7. NADH dehydrogenase (ubiquinone-8 )
   H+ + NADH + Ubiquinone-8 -> NAD+ + Ubiquinol-8  (cytosol)
   Genes: WP_089319019.1 or WP_089320126.1 or WP_089320420.1

8. NADPH Quinone Reductase (Ubiquinone-8)
   H+ + NADPH + Ubiquinone-8 -> NADP+ + Ubiquinol-8  (cytosol)
   Genes: WP_089320449.1

9. NADPH Quinone Reductase (Menaquinone-8)
   H+ + Menaquinone 8 + NADPH -> Menaquinol 8 + NADP+  (cytosol)
   Genes: WP_089320419.1

10. Nitrite Reductase (NADH), EC 1.7.1.4
   5 H+ + 3 NADH + Nitrite -> 2 H2O + 3 NAD+ + Ammonium  (cytosol)
   Genes: WP_089318958.1 and WP_089319071.1

11. QRr
   H+ + NADPH + Ubiquinone -> NADP+ + Ubiquinol  (cytosol)
   Genes: WP_089317210.1

12. Thioredoxin reductase (NADPH), EC 1.8.1.9
   H+ + NADPH + Oxidized thioredoxin -> NADP+ + Reduced thioredoxin  (cytosol)
   Genes: WP_089318022.1 or WP_089318093.1 or WP_089318271.1 or WP_089320547.1 or WP_089321490.1 or (WP_089317339.1 and WP_089321490.1) or (WP_089318022.1 and WP_089321490.1)

13. Dimethyl sulfoxide reductase (Demethylmenaquinol 8)
   2-Demethylmenaquinol 8 [cytosol] + Dimethyl sulfoxide [extracellular space] -> 2-Demethylmenaquinone 8 [cytosol] + Dimethyl sulfide [extracellular space] + H2O [extracellular space]

14. NADH dehydrogenase (demethylmenaquinone-8 & 0 protons)
   2-Demethylmenaquinone 8 + H+ + NADH -> 2-Demethylmenaquinol 8 + NAD+  (cytosol)
   Genes: WP_089320126.1

15. Tetrathionate Dehydrogenase Demethylmenaquinol 8 periplasm
   2-Demethylmenaquinol 8 [cytosol] + Tetrathionate [periplasm] -> 2-Demethylmenaquinone 8 [cytosol] + 2 H+ [periplasm] + 2 Thiosulfate [periplasm]

Genes: WP_089317768.1, WP_089317311.1, WP_089321063.1, WP_089321186.1, WP_089317266.1, WP_089318161.1, WP_089320551.1, WP_089320126.1, WP_089320419.1, WP_089319672.1, WP_089319673.1, WP_089319674.1, WP_089319675.1, WP_089319676.1, WP_089319677.1, WP_089319678.1, WP_089319679.1, WP_089319680.1, WP_089319681.1, WP_089319682.1, WP_089319683.1, WP_089319731.1, WP_089319019.1, WP_089320420.1, WP_089320449.1, WP_089318958.1, WP_089319071.1, WP_089317210.1, WP_089318022.1, WP_089318093.1, WP_089318271.1, WP_089320547.1, WP_089321490.1, WP_089317339.1